Organism: Salvia bowleyana
Source: MapMan bin assignment (PLAZA 5.0)

Genes assigned to this bin (1):
- SalBow1G4905

MapMan bin: Protein modification > glycosylation > N-linked glycosylation > complex N-glycan maturation > class-II glucosidase II heterodimer > subunit alpha
Identifier: 18.1.1.6.2.1
Parent bin: Protein modification > glycosylation > N-linked glycosylation > complex N-glycan maturation > class-II glucosidase II heterodimer
